Selenocysteinyl-tRNA(Sec) biosynthesis in Stylophora pistillata

Class: Aminoacyl-tRNA biosynthesis. Proteins placed by automatic annotation (unreviewed entries).

Sub-pathway: selenocysteinyl-tRNA(Sec) from L-seryl-tRNA(Sec) (archaeal/eukaryal route)
Step 2 of 2: O-phospho-L-seryl-tRNA(Sec):L-selenocysteinyl-tRNA synthase (EC 2.9.1.2). Genes: SEPSECS (AWC38_SpisGene11223, A0A2B4S0I7)
  O-phospho-L-seryl-tRNA(Sec) + selenophosphate + H2O = L-selenocysteinyl-tRNA(Sec) + 2 phosphate [RHEA:25041]
